Virion - Adenovirus - Malurus melanocephalus (red-backed fairy wren)
KEGG pathway mmea03267
Organism: Malurus melanocephalus (red-backed fairy wren) (Eukaryotes > Animals > Birds > Passeriformes)
The steps and any description are KEGG's general ones. This genome's genes are matched to them by orthology.
Class: Genetic Information Processing > Information processing in viruses

Genes
  CXADR (130575013): coxsackievirus and adenovirus receptor isoform X1 [K06788]
  CD80 (130588925): T-lymphocyte activation antigen CD80 [K05412]
  CD86 (130582282): T-lymphocyte activation antigen CD86 isoform X1 [K05413]
